Agreia_sp__Leaf335_SEED_model (roschlec/phdproject): Carotenoid biosynthesis
Organism: Agreia sp. Leaf335
5 reactions and 4 genes.
The model file names no subsystems; reactions are grouped by the subsystem or pathway that their identifiers have in BiGG, VMH, KEGG or MetaCyc, so a group may be only a fragment of its pathway.

1. Geranylgeranyl diphosphate geranylgeranyl diphosphate geranylgeranyltransferase (rxn01489_c0), EC 2.5.1.32, 2.5.1.99
   2 Geranylgeranyl diphosphate → PPi + H+ + Prephytoene diphosphate  (cytosol_0)
   Genes: fig|1736340.4.peg.2343

2. prephytoene diphosphate geranylgeranyl diphosphate geranylgeranyltransferase (rxn02945_c0), EC 2.5.1.32
   Prephytoene diphosphate → PPi + H+ + 15-cis-Phytoene  (cytosol_0)
   Genes: fig|1736340.4.peg.2343

3. prephytoene diphosphate geranylgeranyl diphosphate geranylgeranyltransferase (rxn05031_c0), EC 2.5.1.32
   Prephytoene diphosphate → PPi + H+ + Phytoene  (cytosol_0)
   Genes: fig|1736340.4.peg.2343

4. violaxanthin-neoxanthin isomerase (epoxide-opening) (rxn04757_c0), EC 5.3.99.9
   Violaxanthin ⇌ Neoxanthin  (cytosol_0)
   Genes: fig|1736340.4.peg.2797 or fig|1736340.4.peg.406 or fig|1736340.4.peg.462

5. violaxanthin neoxanthin isomerase epoxide opening (rxn04760_c0), EC 5.3.99.9
   9'-cis-Neoxanthin ⇌ 9-cis-Violaxanthin  (cytosol_0)
   Genes: fig|1736340.4.peg.2797 or fig|1736340.4.peg.462 or fig|1736340.4.peg.406

Genes: fig|1736340.4.peg.2343, fig|1736340.4.peg.2797, fig|1736340.4.peg.406, fig|1736340.4.peg.462